Organism: Asparagus officinalis
Source: MapMan bin assignment (PLAZA 5.0)

Acyl carrier protein (5):
evm.TU.AsparagusV1_04.258.V1.1, evm.TU.AsparagusV1_06.2008.V1.1, evm.TU.AsparagusV1_01.3454.V1.1, evm.TU.AsparagusV1_02.1403.V1.1, evm.TU.AsparagusV1_07.1376.V1.1

Phosphopantetheinyl transferase (1):
evm.TU.AsparagusV1_05.3485.V1.1

Malonyl-CoA synthetase (1):
evm.TU.AsparagusV1_01.452.V1.1

Malonyl-CoA:ACP transacylase (1):
evm.TU.AsparagusV1_05.478.V1.1

Ketoacyl-ACP (1):
evm.TU.AsparagusV1_05.3028.V1.1

Enoyl-ACP reductase (1):
evm.TU.AsparagusV1_02.222.V1.1

MapMan bin: Lipid metabolism > fatty acid biosynthesis > mitochondrial fatty acid synthase (mtFAS) system
Identifier: 5.1.5
Parent bin: Lipid metabolism > fatty acid biosynthesis
Child terms with annotated genes: Lipid metabolism > fatty acid biosynthesis > mitochondrial fatty acid synthase (mtFAS) system > acyl carrier protein (mtACP) (5); Lipid metabolism > fatty acid biosynthesis > mitochondrial fatty acid synthase (mtFAS) system > phosphopantetheinyl transferase (mtPPT) (1); Lipid metabolism > fatty acid biosynthesis > mitochondrial fatty acid synthase (mtFAS) system > malonyl-CoA synthetase (mtMCS) (1); Lipid metabolism > fatty acid biosynthesis > mitochondrial fatty acid synthase (mtFAS) system > malonyl-CoA:ACP transacylase (MCAT) (1); Lipid metabolism > fatty acid biosynthesis > mitochondrial fatty acid synthase (mtFAS) system > ketoacyl-ACP synthase (mtKAS) (1); Lipid metabolism > fatty acid biosynthesis > mitochondrial fatty acid synthase (mtFAS) system > enoyl-ACP reductase (mtER) (1)
